# Pentose phosphate pathway - Streptomyces cathayae
KEGG pathway scay00030
Organism: Streptomyces cathayae (Prokaryotes > Bacteria > Actinomycetota > Streptomyces)
Genes are placed on KEGG's reference pathway by orthology. The organism may not use every step.
Only part of this genome's gene assignments is listed here.
Class: Metabolism > Carbohydrate metabolism

[Pentose phosphate pathway (Pentose phosphate cycle) (module M00004, partly present)]
1. beta-D-Glucose 6-phosphate => D-Glucono-1,5-lactone 6-phosphate. Reaction R02736 or R10907.
2. D-Glucono-1,5-lactone 6-phosphate => 6-Phospho-D-gluconate. D-Glucono-1,5-lactone 6-phosphate + H2O <=> 6-Phospho-D-gluconate (R02035, EC 3.1.1.31). Catalysed by 6-phosphogluconolactonase: pgl (PYS65_27775).
3. 6-Phospho-D-gluconate => D-Ribulose 5-phosphate. 6-Phospho-D-gluconate + NADP+ <=> D-Ribulose 5-phosphate + CO2 + NADPH + H+ (R01528, EC 1.1.1.44). Catalysed by 6-phosphogluconate dehydrogenase: gndA (PYS65_02805), gnd (PYS65_04175), gnd (PYS65_18100). Alternatively: 6-Phospho-D-gluconate + NAD+ <=> D-Ribulose 5-phosphate + CO2 + NADH + H+ (R10221, EC 1.1.1.343). Catalysed by 6-phosphogluconate dehydrogenase: gndA, gnd.
4. D-Ribulose 5-phosphate <=> D-Xylulose 5-phosphate (R01529, EC 5.1.3.1). Catalysed by ribulose-phosphate 3-epimerase: rpe (PYS65_30070).
5. From the product of step 3: D-Ribulose 5-phosphate <=> D-Ribose 5-phosphate. Reaction R01056.
6. D-Ribose 5-phosphate + D-Xylulose 5-phosphate <=> Sedoheptulose 7-phosphate + D-Glyceraldehyde 3-phosphate. Reaction R01641.
7. Sedoheptulose 7-phosphate + D-Glyceraldehyde 3-phosphate <=> D-Erythrose 4-phosphate + D-Fructose 6-phosphate (R08575, EC 2.2.1.2). Catalysed by transaldolase: tal (PYS65_27790).
8. D-Erythrose 4-phosphate + D-Xylulose 5-phosphate <=> D-Fructose 6-phosphate + D-Glyceraldehyde 3-phosphate. Reaction R01067.
9. D-Fructose 6-phosphate <=> alpha-D-Glucose 6-phosphate. alpha-D-Glucose 6-phosphate <=> D-Fructose 6-phosphate (R13199, EC 5.3.1.9). Catalysed by glucose-6-phosphate isomerase: pgi (PYS65_27730).
10. alpha-D-Glucose 6-phosphate <=> beta-D-Glucose 6-phosphate (R02739, EC 5.3.1.9). Catalysed by glucose-6-phosphate isomerase: pgi.

[Further reactions]
- 2-Dehydro-3-deoxy-6-phospho-D-gluconate <=> D-Glyceraldehyde 3-phosphate + Pyruvate (R05605, EC 4.1.2.14). Catalysed by 2-dehydro-3-deoxyphosphogluconate aldolase / (4S)-4-hydroxy-2-oxoglutarate aldolase: eda (PYS65_25670).
- D-Ribose 5-phosphate <=> 5-Phospho-alpha-D-ribose 1-diphosphate. ATP + D-Ribose 5-phosphate <=> AMP + 5-Phospho-alpha-D-ribose 1-diphosphate (R01049, EC 2.7.6.1). Catalysed by ribose-phosphate pyrophosphokinase: PYS65_21360.
- D-Fructose 1,6-bisphosphate => D-Fructose 6-phosphate. D-Fructose 1,6-bisphosphate + H2O <=> D-Fructose 6-phosphate + Orthophosphate (R00762, EC 3.1.3.11). Catalysed by fructose-1,6-bisphosphatase II: glpX (PYS65_13150).
- alpha-D-Glucose 6-phosphate <=> beta-D-Fructose 6-phosphate (R02740, EC 5.3.1.9). Catalysed by glucose-6-phosphate isomerase: pgi.
- D-Gluconic acid => 6-Phospho-D-gluconate. ATP + D-Gluconic acid <=> ADP + 6-Phospho-D-gluconate (R01737, EC 2.7.1.12). Catalysed by gluconokinase: PYS65_28995.
- alpha-D-Ribose 1-phosphate <=> D-Ribose 5-phosphate (R01057, EC 5.4.2.2). Catalysed by phosphoglucomutase: pgm (PYS65_33260).
- 2-Deoxy-D-ribose 5-phosphate <=> D-Glyceraldehyde 3-phosphate. 2-Deoxy-D-ribose 5-phosphate <=> D-Glyceraldehyde 3-phosphate + Acetaldehyde (R01066, EC 4.1.2.4). Catalysed by deoxyribose-phosphate aldolase: deoC (PYS65_09205), deoC (PYS65_13815).

[Modules complete in this genome]
- PRPP biosynthesis, ribose-5P => PRPP (M00005)
- Pentose phosphate pathway, non-oxidative phase, fructose-6P => ribose-5P (M00007)
